One subsystem of EMBL GEMs Terriglobus roseus GAS232, a genome-scale metabolic model of Terriglobus roseus GAS232: 3 reactions and 2 genes.
The model file names no subsystems; reactions are grouped by the subsystem or pathway that their identifiers have in BiGG, VMH, KEGG or MetaCyc, so a group may be only a fragment of its pathway.

reaction | equation | compartment | EC | gene rule | PMID
Nicotinate-mononucleotide adenylyltransferase | ATP + Deamino-NAD+ + L-Glutamine + H2O => AMP + L-Glutamate + H+ + NAD+ + Diphosphate | cytosol | 6.3.5.1 | WP_083344661.1 | -
Nicotinamide ribonucleotide phosphohydrolase | H2O + NMN => Phosphate + N Ribosylnicotinamide C11H15N2O5 | cytosol | 3.1.3.5 | - | -
Purine nucleoside phosphorylase | Phosphate + N Ribosylnicotinamide C11H15N2O5 <=> H+ + Nicotinamide + Alpha-D-Ribose 1-phosphate | cytosol | 2.4.2.1 | WP_083345594.1 | -

Subsystem: NAD Metabolism